A KEGG organism pathway
Organism: Ostrinia furnacalis (Asian corn borer) (Eukaryotes > Animals > Insects > Lepidoptera)
Derived from the reference map by orthology, which does not show that the pathway is active here.

[Genes]
- pyd (114365412): tight junction protein ZO-1 [K05701]
- shot (114361588): uncharacterized protein LOC114361588 isoform X1 [K10382]
- Col4a1 (114354526): collagen alpha-1(IV) chain isoform X1 [K06237]
- vkg (114354527): collagen alpha-2(IV) chain-like [K06237]
- CPR146 (114355633): collagen alpha-1(X) chain-like [K06237]
- 114356675: kazrin-like [K28344]
- 114359487: hemocyte protein-glutamine gamma-glutamyltransferase-like [K05619; EC 2.3.2.13]
- 114359889: annulin-like isoform X1 [K05619; EC 2.3.2.13]
- 114359898: hemocyte protein-glutamine gamma-glutamyltransferase-like [K05619; EC 2.3.2.13]
- 114353537: elongation of very long chain fatty acids protein 4-like [K10249; EC 2.3.1.199]
- 114354473: long-chain fatty acid transport protein 4-like [K08745; EC 6.2.1.-]
- 114354474: long-chain fatty acid transport protein 4-like isoform X1 [K08745; EC 6.2.1.-]
- 114354476: long-chain fatty acid transport protein 4-like [K08745; EC 6.2.1.-]
- Fatp3 (114356728): long-chain fatty acid transport protein 1-like [K08745; EC 6.2.1.-]
- Spt-I (114350900): serine palmitoyltransferase 1 [K00654; EC 2.3.1.50]
- lace (114359824): serine palmitoyltransferase 3 [K00654; EC 2.3.1.50]
- Kdsr (114350313): 3-ketodihydrosphingosine reductase [K04708; EC 1.1.1.102]
- GlcT (114357226): ceramide glucosyltransferase [K00720; EC 2.4.1.80]
- 114350743: lysosomal acid glucosylceramidase-like [K01201; EC 3.2.1.45]
- 114352130: lysosomal acid glucosylceramidase-like [K01201; EC 3.2.1.45]
- 114352131: lysosomal acid glucosylceramidase-like [K01201; EC 3.2.1.45]
- 114352141: lysosomal acid glucosylceramidase-like [K01201; EC 3.2.1.45]
- 114352146: lysosomal acid glucosylceramidase-like [K01201; EC 3.2.1.45]
- 114352148: lysosomal acid glucosylceramidase-like isoform X1 [K01201; EC 3.2.1.45]
- 114362048: non-lysosomal glucosylceramidase isoform X1 [K17108; EC 3.2.1.45]
- mts (114353590): serine/threonine-protein phosphatase 2A catalytic subunit beta isoform isoform X1 [K04382; EC 3.1.3.16]
- 114361399: serine/threonine-protein phosphatase PP2A 65 kDa regulatory subunit [K03456]
- tws (114351255): serine/threonine-protein phosphatase 2A 55 kDa regulatory subunit B alpha isoform-like isoform X1 [K04354]
- 114350214: serine/threonine-protein phosphatase 2A regulatory subunit B'' subunit gamma-like [K11583]
- 114355713: uncharacterized protein LOC114355713 isoform X1 [K11583]
- wdb (114352255): serine/threonine-protein phosphatase 2A 56 kDa regulatory subunit epsilon isoform [K11584]
- 114356755: serine/threonine-protein phosphatase 2A 56 kDa regulatory subunit gamma isoform-like [K11584]
- Fur1 (114362108): furin-like protease 1 [K01349; EC 3.4.21.75]
- 114362402: bleomycin hydrolase [K01372; EC 3.4.22.40]

This pathway is Cornified envelope formation - Ostrinia furnacalis (Asian corn borer).
KEGG pathway ofu04382
Class: Organismal Systems > Development and regeneration
